One subsystem of Pantoea.stewartii_3_model (LanCong07/maize), a genome-scale metabolic model of Pantoea stewartii: 5 reactions.
The model file names no subsystems; reactions are grouped by the subsystem or pathway that their identifiers have in BiGG, VMH, KEGG or MetaCyc, so a group may be only a fragment of its pathway.

1. Aminopeptidase
   H2O + H+ + Met L ala L C8H16N2O3S <-> L-Alanine + L-Methionine  (cytosol)

2. Aminopeptidase
   H2O + Proline-histidine-glutamine tripeptide -> L-Glutamate + L-Histidine + L-Proline  (cytosol)

3. Aminopeptidase
   Glycine-glycine-glutamine tripeptide + H2O -> L-Glutamine + 2 Glycine  (cytosol)

4. Aminopeptidase
   H2O + Serine-glutamine-glycine tripeptide -> L-Glutamate + Glycine + L-Serine  (cytosol)

5. 5-methyltetrahydropteroyltriglutamate methyltransferase
   S-Adenosyl-L-homocysteine + H+ + 5 Methyltetrahydropteroyltri L glutamate C25H36N8O12 <-> S-Adenosyl-L-methionine + Tetrahydropteroyltri L glutamate C24H34N8O12  (cytosol)

Subsystem: Amino Acid Metabolism